(R)-pantothenate biosynthesis in Alginatibacterium sediminis

Class: Cofactor biosynthesis. Proteins placed by automatic annotation (unreviewed entries).

Sub-pathway: (R)-pantoate from 3-methyl-2-oxobutanoate
Step 1 of 2: 3-methyl-2-oxobutanoate hydroxymethyltransferase (EC 2.1.2.11). Genes: panB (DBZ36_15915, A0A420E8R4)
  (6R)-5,10-methylene-5,6,7,8-tetrahydrofolate + 3-methyl-2-oxobutanoate + H2O = 2-dehydropantoate + (6S)-5,6,7,8-tetrahydrofolate [RHEA:11824]
Step 2 of 2: 2-dehydropantoate 2-reductase (EC 1.1.1.169). Genes: DBZ36_14755 (A0A420E8F8)
  (R)-pantoate + NADP(+) = 2-dehydropantoate + NADPH + H(+) [RHEA:16233]

Sub-pathway: beta-alanine from L-aspartate
Step 1 of 1: aspartate 1-decarboxylase (EC 4.1.1.11). Genes: panD (DBZ36_15925, A0A420E946)
  L-aspartate + H(+) = beta-alanine + CO2 [RHEA:19497]

Sub-pathway: (R)-pantothenate from (R)-pantoate and beta-alanine
Step 1 of 1: pantoate--beta-alanine ligase (AMP-forming) (EC 6.3.2.1). Genes: panC (DBZ36_15920, A0A420E8Z7)
  (R)-pantoate + beta-alanine + ATP = (R)-pantothenate + AMP + diphosphate + H(+) [RHEA:10912]
